Organism: Lotus japonicus
Source: MapMan bin assignment (MapMan store resource 543)

Adenosine (6):
lotjagi1g1v0177000, lotjagi3g1v0202800, lotjagi3g1v0386300, lotjagi4g1v0230500, lotjagi5g1v0106100, lotjagi5g1v0298100

N6-methyladenosine reading (7):
lotjagi1g1v0642500, lotjagi3g1v0131400, lotjagi3g1v0339700, lotjagi4g1v0335000, lotjagi4g1v0386200, lotjagi6g1v0263500, lotjagi6g1v0363800

N6-methyladenosine demethylation (4):
lotjagi5g1v0259300 lotjagi5g1v0049300 lotjagi1g1v0731100 lotjagi6g1v0360100

N6-methylated AMP degradation (2):
lotjagi4g1v0353700 lotjagi6g1v0296100

MapMan bin: RNA processing > RNA modification > mRNA methylation
Identifier: 16.2.5
Parent bin: RNA processing > RNA modification
Child terms with annotated genes: RNA processing > RNA modification > mRNA methylation > adenosine N6-methylation (6); RNA processing > RNA modification > mRNA methylation > N6-methyladenosine methylation reading (7); RNA processing > RNA modification > mRNA methylation > N6-methyladenosine demethylation (4); RNA processing > RNA modification > mRNA methylation > N6-methylated AMP degradation (2)
